One subsystem of SRR22360834_bin.10 (ParkinsonLab/Chicken_microbiome), a genome-scale metabolic model of Candidatus Heritagella intestinalis: 4 reactions and 1 gene.

1. 3alpha-Hydroxy-5beta-cholanate:NAD+ oxidoreductase, EC 1.1.1.52
   NAD + Lithocholate <=> H+ + NADH + 3-Oxo-5beta-cholanate  (cytosol)
   Genes: k141_17797_31_1389
   KEGG R04139; MetaNetX MNXR108682

2. 3,7,12-trioxo-5beta-cholanate dehydrogenase, EC 1.1.1.52
   NAD + Cholate <=> H+ + NADH + (5beta,7alpha,12alpha)-7,12-dihydroxy-3-oxocholan-24-oate  (cytosol)
   Genes: k141_17797_31_1389

3. 3alpha-hydroxycholanate dehydrogenase (NAD+) utilizing DCA, EC 1.1.1.52
   NAD + Deoxycholate <=> H+ + NADH + (5beta,12alpha)-12-hydroxy-3-oxocholan-24-oate  (cytosol)
   Genes: k141_17797_31_1389

4. 3-alpha hydroxysteroid dehydrogenase, NAD+ dependent, EC 1.1.1.52
   NAD [cytosol] + Cholate [extracellular space] <=> H+ [cytosol] + NADH [cytosol] + (5beta,7alpha,12alpha)-7,12-dihydroxy-3-oxocholan-24-oate [extracellular space]
   Genes: k141_17797_31_1389

Subsystem: bile acid 7beta-dehydroxylation